Organism: Gemmata obscuriglobus. Proteins placed by automatic annotation (unreviewed entries).

Sub-pathway: L-threonine from L-aspartate
Step 1 of 5: aspartate kinase (EC 2.7.2.4). Genes: C1280_12920 (A0A2Z3GYS7)
  L-aspartate + ATP = 4-phospho-L-aspartate + ADP [RHEA:23776]
Step 2 of 5: aspartate-semialdehyde dehydrogenase (EC 1.2.1.11). Genes: asd (C1280_00910, A0A2Z3GUJ5)
  L-aspartate 4-semialdehyde + phosphate + NADP(+) = 4-phospho-L-aspartate + NADPH + H(+) [RHEA:24284]
Step 3 of 5: homoserine dehydrogenase (EC 1.1.1.3). Genes: C1280_35555 (A0A2Z3HBM4)
  L-homoserine + NADP(+) = L-aspartate 4-semialdehyde + NADPH + H(+) [RHEA:15761]

Pathway: L-threonine biosynthesis (amino-acid biosynthesis) in Gemmata obscuriglobus.
